Pathway: Quorum sensing - Faecalibacterium wellingii
KEGG pathway fah02024
Organism: Faecalibacterium wellingii (Prokaryotes > Bacteria > Clostridia > Faecalibacterium)
Projected from a reference pathway through KEGG orthologs, so not all of it need apply to this organism.
Only part of this genome's gene assignments is listed here.
Class: Cellular Processes > Cellular community - prokaryotes

Genes
MTP37_01970: ABC transporter substrate-binding protein [K01999]
secA (MTP37_04380): preprotein translocase subunit SecA [K03070; EC 7.4.2.8]
secE (MTP37_10210): preprotein translocase subunit SecE [K03073]
secG (MTP37_06850): preprotein translocase subunit SecG [K03075]
secY (MTP37_11955): preprotein translocase subunit SecY [K03076]
ffh (MTP37_02770): signal recognition particle subunit SRP54 [K03106; EC 3.6.5.4]
ftsY (MTP37_04275): fused signal recognition particle receptor [K03110]
yajC (MTP37_07030): preprotein translocase subunit YajC [K03210]
MTP37_13050: YidC/Oxa1 family membrane protein insertase [K03217]
spo0A (MTP37_06425): two-component system, response regulator, stage 0 sporulation protein A [K07699]
ribD (MTP37_11280): diaminohydroxyphosphoribosylaminopyrimidine deaminase / 5-amino-6-(5-phosphoribosylamino)uracil reductase [K11752; EC 3.5.4.26, 1.1.1.193]
secF (MTP37_06660): SecD/SecF fusion protein [K12257]
MTP37_07475: peptide ABC transporter substrate-binding protein [K15580]
MTP37_10305: ABC transporter permease [K15582]
